Organism: Oropetium thomaeum
Source: MapMan bin assignment (PLAZA 5.0)

Subgroup 1 (109):
Ot_Chr10_g21830, Ot_Chr10_g21850, Ot_Chr10_g24156, Ot_Chr10_g26005, Ot_Chr10_gn30140, Ot_Chr1_g02559, Ot_Chr1_g02778, Ot_Chr1_g02803, Ot_Chr1_g02870, Ot_Chr1_g02872, Ot_Chr1_g04103, Ot_Chr1_g04440, Ot_Chr1_g09379, Ot_Chr1_g14143, Ot_Chr1_g18426, Ot_Chr1_g19111, Ot_Chr1_g19368, Ot_Chr1_g19862, Ot_Chr1_g27706, Ot_Chr1_gn31403, Ot_Chr2_g05831, Ot_Chr2_g06021, Ot_Chr2_g06068, Ot_Chr2_g06229, Ot_Chr2_g06291,
Ot_Chr2_g06534, Ot_Chr2_g06569, Ot_Chr2_g10818, Ot_Chr2_g10819, Ot_Chr2_g15580, Ot_Chr2_g15725, Ot_Chr2_g15783, Ot_Chr2_g16019, Ot_Chr2_g17203, Ot_Chr2_g17494, Ot_Chr2_g22087, Ot_Chr3_g07000, Ot_Chr3_g07222, Ot_Chr3_g07223, Ot_Chr3_g07368, Ot_Chr3_g09619, Ot_Chr3_g11503, Ot_Chr3_g11566, Ot_Chr3_g11833, Ot_Chr3_g12796, Ot_Chr3_g12834, Ot_Chr3_g12940, Ot_Chr3_g17800, Ot_Chr3_g17983, Ot_Chr3_g18649,
Ot_Chr3_g22887, Ot_Chr3_g22917, Ot_Chr3_g25058, Ot_Chr3_g25753, Ot_Chr3_gn34290, Ot_Chr3_gn34461, Ot_Chr4_g00632, Ot_Chr4_g01029, Ot_Chr4_g01084, Ot_Chr4_g01141, Ot_Chr4_g07707, Ot_Chr4_g07872, Ot_Chr4_g07965, Ot_Chr4_g08389, Ot_Chr4_g19666, Ot_Chr4_g19692, Ot_Chr4_g24532, Ot_Chr4_g26514, Ot_Chr4_gn35290, Ot_Chr5_g03960, Ot_Chr5_g04013, Ot_Chr5_g04889, Ot_Chr5_g05025, Ot_Chr5_g05373, Ot_Chr5_g15333,
Ot_Chr5_g15481, Ot_Chr5_gn36379, Ot_Chr5_gn36459, Ot_Chr6_g01549, Ot_Chr6_g01559, Ot_Chr6_g12067, Ot_Chr6_g12112, Ot_Chr6_g12203, Ot_Chr6_g12296, Ot_Chr6_g22684, Ot_Chr6_g22749, Ot_Chr6_g26169, Ot_Chr6_gn36929, Ot_Chr7_g10156, Ot_Chr7_g10473, Ot_Chr7_g10482, Ot_Chr7_g13392, Ot_Chr7_g16497, Ot_Chr7_gn37907, Ot_Chr9_g02231, Ot_Chr9_g02244, Ot_Chr9_g02250, Ot_Chr9_g02277, Ot_Chr9_g13809, Ot_Chr9_g13877,
Ot_Chr9_g14549, Ot_Chr9_g14558, Ot_Chr9_g14777, Ot_Chr9_g20341, Ot_Chr9_g23362, Ot_Chr9_g25498, Ot_Chr9_g25971, Ot_Un135_g26345, Ot_Un194_g16900

Subgroup 2 (34):
Ot_Chr1_g19302 Ot_Chr1_g20054 Ot_Chr1_g27625 Ot_Chr1_gn31003 Ot_Chr2_g05887 Ot_Chr2_g17238 Ot_Chr2_g23421 Ot_Chr3_g07094 Ot_Chr3_g07314 Ot_Chr3_g07354 Ot_Chr3_g07374 Ot_Chr3_g11697 Ot_Chr3_g11839 Ot_Chr3_g12823 Ot_Chr3_g12881 Ot_Chr3_g12932 Ot_Chr3_g19503 Ot_Chr3_g25459 Ot_Chr3_gn33623 Ot_Chr3_gn34556 Ot_Chr4_g00717 Ot_Chr4_g23584 Ot_Chr5_g03854 Ot_Chr5_g04932 Ot_Chr5_g04963
Ot_Chr5_gn36212 Ot_Chr5_gn36276 Ot_Chr6_g02032 Ot_Chr6_g02075 Ot_Chr9_g23168 Ot_Chr9_g23355 Ot_Chr9_g23360 Ot_Chr9_gn39272 Ot_Un137_g04043

Subgroup 3 (38):
Ot_Chr4_gn35570 Ot_Chr1_g21169 Ot_Chr9_g25981 Ot_Chr1_g18339 Ot_Chr3_g17753 Ot_Chr4_g07666 Ot_Chr5_g03398 Ot_Chr4_g01196 Ot_Chr2_g16305 Ot_Chr3_g07278 Ot_Chr5_g03605 Ot_Chr6_g01584 Ot_Chr1_g04613 Ot_Chr9_gn39726 Ot_Chr2_g06247 Ot_Chr4_gn35326 Ot_Chr6_g01988 Ot_Chr10_g18122 Ot_Chr9_g02243 Ot_Chr4_g01219 Ot_Chr2_g15625 Ot_Chr2_g15661 Ot_Chr2_g06183 Ot_Chr1_gn31506 Ot_Chr4_g07680
Ot_Chr5_g03373 Ot_Chr1_g19361 Ot_Chr9_g02287 Ot_Chr7_gn38229 Ot_Chr10_g18141 Ot_Chr2_g17686 Ot_Chr7_g22428 Ot_Chr2_g06184 Ot_Chr2_g06008 Ot_Chr9_g23175 Ot_Chr7_g10166 Ot_Chr1_g19338 Ot_Chr1_g09313

Subgroup 4 (9):
Ot_Chr5_g03033 Ot_Chr3_g07154 Ot_Chr9_g23149 Ot_Un1_g16446 Ot_Chr2_g15632 Ot_Chr1_g21132 Ot_Chr1_g21110 Ot_Chr10_g16869 Ot_Chr6_g01490

MapMan bin: RNA biosynthesis > transcriptional regulation > MYB  transcription factor superfamily
Identifier: 15.5.2
Parent bin: RNA biosynthesis > transcriptional regulation
Child terms with annotated genes: RNA biosynthesis > transcriptional regulation > MYB  transcription factor superfamily > transcription factor (MYB) (109); RNA biosynthesis > transcriptional regulation > MYB  transcription factor superfamily > transcription factor (MYB-related) (34); RNA biosynthesis > transcriptional regulation > MYB  transcription factor superfamily > transcription factor (GARP) (38); RNA biosynthesis > transcriptional regulation > MYB  transcription factor superfamily > transcription factor (REVEILLE) (9)
